Organism: Beta vulgaris
Source: MapMan bin assignment (PLAZA 5.0)

Genes assigned to this bin (1):
- EL10Ac9g21106

MapMan bin: Protein modification > lipidation > glycophosphatidylinositol (GPI) anchor addition > GPI pre-assembly > GPI N-acetylglucosamine transferase complex > component PIG-C
Identifier: 18.3.4.1.1.2
Parent bin: Protein modification > lipidation > glycophosphatidylinositol (GPI) anchor addition > GPI pre-assembly > GPI N-acetylglucosamine transferase complex
